Homologous recombination - Capsella rubella (pink shepherd's-purse)
KEGG pathway crb03440
Organism: Capsella rubella (pink shepherd's-purse) (Eukaryotes > Plants > Eudicots > Mustard family)
The steps and any description are KEGG's general ones. This genome's genes are matched to them by orthology.
Class: Genetic Information Processing > Replication and repair

Interactions and regulation (reference wiring, genes placed by orthology)
- Key: -> activation, -| inhibition, => induced expression, =| repressed expression, --- binding, -+- dissociation, ..> indirect effect, -/- lost interaction, ... state change.
- 17888755 [RAD50] --- 17875226 [MRE11]
- 17888755 [RAD50] is linked to 17892839 [NBN] (relation type not given)
- 17897868 [BRIP1] --- 17883709 [TOPBP1]/17895762 [TOPBP1]
- 17879810 [BABAM] --- 17876620 [BRE]; 17894936 [BRCC3]
- 17882096 [BRCA2] --- 17892474 [SHFM1]

Genes
- 17893421: single-stranded DNA-binding protein, mitochondrial [K03111]
- 17892133: DNA repair protein recA homolog 3, mitochondrial isoform X2 [K03553]
- 17894582: DNA repair protein recA homolog 1, chloroplastic [K03553]
- 17890671: DNA polymerase I B, chloroplastic/mitochondrial [K02335; EC 2.7.7.7]
- 17898393: DNA polymerase I A, chloroplastic/mitochondrial [K02335; EC 2.7.7.7]
- 17886330: ATP-dependent DNA helicase homolog RECG, chloroplastic isoform X1 [K03655; EC 5.6.2.4]
- 17888755: DNA repair protein RAD50 [K10866; EC 3.6.-.-]
- 17875226: double-strand break repair protein MRE11 isoform X2 [K10865]
- 17892839: nijmegen breakage syndrome 1 protein [K10867]
- 17887531: serine/threonine-protein kinase ATM isoform X2 [K04728; EC 2.7.11.1]
- 17878955: protein BREAST CANCER SUSCEPTIBILITY 1 homolog [K10683]
- 17898472: BRCA1-associated RING domain protein 1 [K10683]
- 17897868: Fanconi anemia group J protein homolog isoform X1 [K15362; EC 5.6.2.3]
- 17883709: BRCT domain-containing protein At4g02110 [K10728]
- 17895762: DNA topoisomerase 2-binding protein 1 isoform X2 [K10728]
- 17879810: uncharacterized protein LOC17879810 [K20776]
- 17876620: BRISC and BRCA1-A complex member 2 [K12173]
- 17894936: uncharacterized protein LOC17894936 [K11864; EC 3.4.19.-]
- 17882096: protein BREAST CANCER SUSCEPTIBILITY 2 homolog B isoform X1 [K08775]
- 17892474: protein DELETION OF SUV3 SUPPRESSOR 1(I) [K10881]
- 17874692: replication protein A 70 kDa DNA-binding subunit C [K07466]
- 17877272: replication protein A 70 kDa DNA-binding subunit D [K07466]
- 17878457: replication protein A 70 kDa DNA-binding subunit E [K07466]
- 17881545: replication protein A 70 kDa DNA-binding subunit B [K07466]
- 17891246: replication protein A 70 kDa DNA-binding subunit A [K07466]
- 17888859: replication protein A 32 kDa subunit A [K10739]
- 17892120: replication protein A 32 kDa subunit B [K10739]
- 17880309: replication protein A 14 kDa subunit B [K10740]
- 17886471: replication protein A 14 kDa subunit A [K10740]
- 17881976: DNA repair protein RAD51 homolog 1 [K04482]
- 17889389: DNA repair protein RAD51 homolog 2 [K10869]
- 17889093: DNA repair protein RAD51 homolog 3 [K10870]
- 17897364: DNA repair protein RAD51 homolog 4 [K10871]
- 17875074: DNA repair protein XRCC2 homolog isoform X2 [K10879]
- 17875430: DNA repair protein XRCC3 homolog [K10880]
- 17874914: SNF2 domain-containing protein CLASSY 1 [K10875; EC 5.6.2.-]
- 17883623: SNF2 domain-containing protein CLASSY 2 [K10875; EC 5.6.2.-]
- 17886702: LOW QUALITY PROTEIN: SNF2 domain-containing protein CLASSY 1 [K10875; EC 5.6.2.-]
- 17888554: protein CHROMATIN REMODELING 35 [K10875; EC 5.6.2.-]
- 17890163: protein CHROMATIN REMODELING 35 [K10875; EC 5.6.2.-]
- 17892179: protein CHROMATIN REMODELING 25 [K10875; EC 5.6.2.-]
- 17892285: SNF2 domain-containing protein CLASSY 4 [K10875; EC 5.6.2.-]
- 17892553: protein CHROMATIN REMODELING 35 [K10875; EC 5.6.2.-]
- 17900408: SNF2 domain-containing protein CLASSY 3 isoform X1 [K10875; EC 5.6.2.-]
- 17874906: DNA polymerase delta catalytic subunit isoform X1 [K02327; EC 2.7.7.7]
- 17888163: DNA polymerase delta small subunit isoform X1 [K02328]
- 17895735: uncharacterized protein LOC17895735 isoform X1 [K03504]
- 17897281: uncharacterized protein LOC17897281 [K03505]
- 17878116: ATP-dependent DNA helicase Q-like 3 [K10901; EC 5.6.2.4]
- 17894579: ATP-dependent DNA helicase Q-like 4B [K10901; EC 5.6.2.4]
- 17897645: ATP-dependent DNA helicase Q-like 4A isoform X2 [K10901; EC 5.6.2.4]
- 17874781: DNA topoisomerase 3-alpha [K03165; EC 5.6.2.1]
- 17888474: DNA topoisomerase 3-beta isoform X1 [K03165; EC 5.6.2.1]
- 17880783: crossover junction endonuclease MUS81 isoform X2 [K08991; EC 3.1.22.-]
- 17881010: crossover junction endonuclease MUS81 isoform X1 [K08991; EC 3.1.22.-]
- 17889469: crossover junction endonuclease EME1B [K10882; EC 3.1.22.-]
- 17890175: LOW QUALITY PROTEIN: crossover junction endonuclease EME1A [K10882; EC 3.1.22.-]
